Pathway: Fatty acid biosynthesis - Gimesia benthica
KEGG pathway gim00061
Organism: Gimesia benthica (Prokaryotes > Bacteria > Planctomycetota > Gimesia)
Derived from the reference map by orthology, which does not show that the pathway is active here.
Class: Metabolism > Lipid metabolism

## Fatty acid biosynthesis, elongation (module M00083, complete in this genome)
(1) Acetyl-[acyl-carrier protein] + Malonyl-[acyl-carrier protein] => Acetoacetyl-[acp]. Acetyl-[acyl-carrier protein] + Malonyl-[acyl-carrier protein] <=> Acetoacetyl-[acp] + CO2 + Acyl-carrier protein (R04355, EC 2.3.1.179). Catalysed by 3-oxoacyl-[acyl-carrier-protein] synthase II: fabF (F1728_17040), F1728_30180, F1728_26940, F1728_08570, fabF (F1728_08575), F1728_02010.
(2) Acetoacetyl-[acp] <=> (3R)-3-Hydroxybutanoyl-[acyl-carrier protein]. (3R)-3-Hydroxybutanoyl-[acyl-carrier protein] + NADP+ <=> Acetoacetyl-[acp] + NADPH + H+ (R04533, EC 1.1.1.100). Catalysed by 3-oxoacyl-[acyl-carrier protein] reductase: fabG (F1728_17055), F1728_06715, F1728_08060.
(3) (3R)-3-Hydroxybutanoyl-[acyl-carrier protein] <=> But-2-enoyl-[acyl-carrier protein]. (3R)-3-Hydroxybutanoyl-[acyl-carrier protein] <=> But-2-enoyl-[acyl-carrier protein] + H2O (R04428, EC 4.2.1.59). Catalysed by 3-hydroxyacyl-[acyl-carrier-protein] dehydratase: F1728_17045, F1728_17060, F1728_13695, F1728_26960, F1728_12500.
(4) But-2-enoyl-[acyl-carrier protein] <=> Butyryl-[acp]. Butyryl-[acp] + NAD+ <=> But-2-enoyl-[acyl-carrier protein] + NADH + H+ (R04429, EC 1.3.1.9). Catalysed by enoyl-[acyl-carrier protein] reductase I: F1728_21415, F1728_01955. Alternatively: Butyryl-[acp] + NADP+ <=> But-2-enoyl-[acyl-carrier protein] + NADPH + H+ (R04430, EC 1.3.1.10). Catalysed by enoyl-[acyl-carrier protein] reductase I: F1728_21415, F1728_01955.
(5) Butyryl-[acp] + Malonyl-[acyl-carrier protein] => 3-Oxohexanoyl-[acp]. Butyryl-[acp] + Malonyl-[acyl-carrier protein] <=> 3-Oxohexanoyl-[acp] + CO2 + Acyl-carrier protein (R04952, EC 2.3.1.179). Catalysed by 3-oxoacyl-[acyl-carrier-protein] synthase II: fabF, F1728_30180, F1728_26940, F1728_08570, F1728_02010.
(6) 3-Oxohexanoyl-[acp] <=> (3R)-3-Hydroxyhexanoyl-[acyl-carrier protein]. (3R)-3-Hydroxyhexanoyl-[acyl-carrier protein] + NADP+ <=> 3-Oxohexanoyl-[acp] + NADPH + H+ (R04953, EC 1.1.1.100). Catalysed by 3-oxoacyl-[acyl-carrier protein] reductase: fabG, F1728_06715, F1728_08060.
(7) (3R)-3-Hydroxyhexanoyl-[acyl-carrier protein] <=> trans-Hex-2-enoyl-[acp]. (3R)-3-Hydroxyhexanoyl-[acyl-carrier protein] <=> trans-Hex-2-enoyl-[acp] + H2O (R04954, EC 4.2.1.59). Catalysed by 3-hydroxyacyl-[acyl-carrier-protein] dehydratase: F1728_17045, F1728_17060, F1728_13695, F1728_26960, F1728_12500.
(8) trans-Hex-2-enoyl-[acp] <=> Hexanoyl-[acp]. Hexanoyl-[acp] + NAD+ <=> trans-Hex-2-enoyl-[acp] + NADH + H+ (R04955, EC 1.3.1.9). Catalysed by enoyl-[acyl-carrier protein] reductase I: F1728_21415, F1728_01955. Alternatively: Hexanoyl-[acp] + NADP+ <=> trans-Hex-2-enoyl-[acp] + NADPH + H+ (R04956, EC 1.3.1.10). Catalysed by enoyl-[acyl-carrier protein] reductase I: F1728_21415, F1728_01955.
(9) Hexanoyl-[acp] + Malonyl-[acyl-carrier protein] => 3-Oxooctanoyl-[acp]. Hexanoyl-[acp] + Malonyl-[acyl-carrier protein] <=> 3-Oxooctanoyl-[acp] + CO2 + Acyl-carrier protein (R04957, EC 2.3.1.179). Catalysed by 3-oxoacyl-[acyl-carrier-protein] synthase II: fabF, F1728_30180, F1728_26940, F1728_08570, F1728_02010.
(10) 3-Oxooctanoyl-[acp] <=> (3R)-3-Hydroxyoctanoyl-[acyl-carrier protein]. (3R)-3-Hydroxyoctanoyl-[acyl-carrier protein] + NADP+ <=> 3-Oxooctanoyl-[acp] + NADPH + H+ (R04536, EC 1.1.1.100). Catalysed by 3-oxoacyl-[acyl-carrier protein] reductase: fabG, F1728_06715, F1728_08060.
(11) (3R)-3-Hydroxyoctanoyl-[acyl-carrier protein] <=> trans-Oct-2-enoyl-[acp]. (3R)-3-Hydroxyoctanoyl-[acyl-carrier protein] <=> trans-Oct-2-enoyl-[acp] + H2O (R04537, EC 4.2.1.59). Catalysed by 3-hydroxyacyl-[acyl-carrier-protein] dehydratase: F1728_17045, F1728_17060, F1728_13695, F1728_26960, F1728_12500.
(12) trans-Oct-2-enoyl-[acp] <=> Octanoyl-[acp]. Octanoyl-[acp] + NAD+ <=> trans-Oct-2-enoyl-[acp] + NADH + H+ (R04958, EC 1.3.1.9). Catalysed by enoyl-[acyl-carrier protein] reductase I: F1728_21415, F1728_01955. Alternatively: Octanoyl-[acp] + NADP+ <=> trans-Oct-2-enoyl-[acp] + NADPH + H+ (R04959, EC 1.3.1.10). Catalysed by enoyl-[acyl-carrier protein] reductase I: F1728_21415, F1728_01955.
(13) Octanoyl-[acp] + Malonyl-[acyl-carrier protein] => 3-Oxodecanoyl-[acp]. Octanoyl-[acp] + Malonyl-[acyl-carrier protein] <=> 3-Oxodecanoyl-[acp] + CO2 + Acyl-carrier protein (R04960, EC 2.3.1.179). Catalysed by 3-oxoacyl-[acyl-carrier-protein] synthase II: fabF, F1728_30180, F1728_26940, F1728_08570, F1728_02010.
(14) 3-Oxodecanoyl-[acp] <=> (3R)-3-Hydroxydecanoyl-[acyl-carrier protein]. (3R)-3-Hydroxydecanoyl-[acyl-carrier protein] + NADP+ <=> 3-Oxodecanoyl-[acp] + NADPH (R04534, EC 1.1.1.100). Catalysed by 3-oxoacyl-[acyl-carrier protein] reductase: fabG, F1728_06715, F1728_08060.
(15) (3R)-3-Hydroxydecanoyl-[acyl-carrier protein] <=> trans-Dec-2-enoyl-[acp]. (3R)-3-Hydroxydecanoyl-[acyl-carrier protein] <=> trans-Dec-2-enoyl-[acp] + H2O (R04535, EC 4.2.1.59). Catalysed by 3-hydroxyacyl-[acyl-carrier-protein] dehydratase: F1728_17045, F1728_17060, F1728_13695, F1728_26960, F1728_12500.
(16) trans-Dec-2-enoyl-[acp] <=> Decanoyl-[acp]. Decanoyl-[acp] + NAD+ <=> trans-Dec-2-enoyl-[acp] + NADH + H+ (R04961, EC 1.3.1.9). Catalysed by enoyl-[acyl-carrier protein] reductase I: F1728_21415, F1728_01955. Alternatively: Decanoyl-[acp] + NADP+ <=> trans-Dec-2-enoyl-[acp] + NADPH + H+ (R04962, EC 1.3.1.10). Catalysed by enoyl-[acyl-carrier protein] reductase I: F1728_21415, F1728_01955.
(17) Decanoyl-[acp] + Malonyl-[acyl-carrier protein] => 3-Oxododecanoyl-[acp]. Decanoyl-[acp] + Malonyl-[acyl-carrier protein] <=> 3-Oxododecanoyl-[acp] + CO2 + Acyl-carrier protein (R04963, EC 2.3.1.179). Catalysed by 3-oxoacyl-[acyl-carrier-protein] synthase II: fabF, F1728_30180, F1728_26940, F1728_08570, F1728_02010.
(18) 3-Oxododecanoyl-[acp] <=> (3R)-3-Hydroxydodecanoyl-[acyl-carrier protein]. (3R)-3-Hydroxydodecanoyl-[acyl-carrier protein] + NADP+ <=> 3-Oxododecanoyl-[acp] + NADPH + H+ (R04964, EC 1.1.1.100). Catalysed by 3-oxoacyl-[acyl-carrier protein] reductase: fabG, F1728_06715, F1728_08060.
(19) (3R)-3-Hydroxydodecanoyl-[acyl-carrier protein] <=> trans-Dodec-2-enoyl-[acp]. (3R)-3-Hydroxydodecanoyl-[acyl-carrier protein] <=> trans-Dodec-2-enoyl-[acp] + H2O (R04965, EC 4.2.1.59). Catalysed by 3-hydroxyacyl-[acyl-carrier-protein] dehydratase: F1728_17045, F1728_17060, F1728_13695, F1728_26960, F1728_12500.
(20) trans-Dodec-2-enoyl-[acp] <=> Dodecanoyl-[acyl-carrier protein]. Dodecanoyl-[acyl-carrier protein] + NAD+ <=> trans-Dodec-2-enoyl-[acp] + NADH + H+ (R04724, EC 1.3.1.9). Catalysed by enoyl-[acyl-carrier protein] reductase I: F1728_21415, F1728_01955. Alternatively: Dodecanoyl-[acyl-carrier protein] + NADP+ <=> trans-Dodec-2-enoyl-[acp] + NADPH + H+ (R04725, EC 1.3.1.10). Catalysed by enoyl-[acyl-carrier protein] reductase I: F1728_21415, F1728_01955.
(21) Dodecanoyl-[acyl-carrier protein] + Malonyl-[acyl-carrier protein] => 3-Oxotetradecanoyl-[acp]. Dodecanoyl-[acyl-carrier protein] + Malonyl-[acyl-carrier protein] <=> 3-Oxotetradecanoyl-[acp] + CO2 + Acyl-carrier protein (R04726, EC 2.3.1.179). Catalysed by 3-oxoacyl-[acyl-carrier-protein] synthase II: fabF, F1728_30180, F1728_26940, F1728_08570, F1728_02010.
(22) 3-Oxotetradecanoyl-[acp] <=> (3R)-3-Hydroxytetradecanoyl-[acyl-carrier protein]. (3R)-3-Hydroxytetradecanoyl-[acyl-carrier protein] + NADP+ <=> 3-Oxotetradecanoyl-[acp] + NADPH + H+ (R04566, EC 1.1.1.100). Catalysed by 3-oxoacyl-[acyl-carrier protein] reductase: fabG, F1728_06715, F1728_08060.
(23) (3R)-3-Hydroxytetradecanoyl-[acyl-carrier protein] <=> trans-Tetradec-2-enoyl-[acp]. (3R)-3-Hydroxytetradecanoyl-[acyl-carrier protein] <=> trans-Tetradec-2-enoyl-[acp] + H2O (R04568, EC 4.2.1.59). Catalysed by 3-hydroxyacyl-[acyl-carrier-protein] dehydratase: F1728_17045, F1728_17060, F1728_13695, F1728_26960, F1728_12500.
(24) trans-Tetradec-2-enoyl-[acp] <=> Tetradecanoyl-[acp]. Tetradecanoyl-[acp] + NAD+ <=> trans-Tetradec-2-enoyl-[acp] + NADH + H+ (R04966, EC 1.3.1.9). Catalysed by enoyl-[acyl-carrier protein] reductase I: F1728_21415, F1728_01955. Alternatively: Tetradecanoyl-[acp] + NADP+ <=> trans-Tetradec-2-enoyl-[acp] + NADPH + H+ (R04967, EC 1.3.1.10). Catalysed by enoyl-[acyl-carrier protein] reductase I: F1728_21415, F1728_01955.
(25) Tetradecanoyl-[acp] + Malonyl-[acyl-carrier protein] => 3-Oxohexadecanoyl-[acp]. Tetradecanoyl-[acp] + Malonyl-[acyl-carrier protein] <=> 3-Oxohexadecanoyl-[acp] + CO2 + Acyl-carrier protein (R04968, EC 2.3.1.179). Catalysed by 3-oxoacyl-[acyl-carrier-protein] synthase II: fabF, F1728_30180, F1728_26940, F1728_08570, F1728_02010.
(26) 3-Oxohexadecanoyl-[acp] <=> (3R)-3-Hydroxypalmitoyl-[acyl-carrier protein]. (3R)-3-Hydroxypalmitoyl-[acyl-carrier protein] + NADP+ <=> 3-Oxohexadecanoyl-[acp] + NADPH + H+ (R04543, EC 1.1.1.100). Catalysed by 3-oxoacyl-[acyl-carrier protein] reductase: fabG, F1728_06715, F1728_08060.
(27) (3R)-3-Hydroxypalmitoyl-[acyl-carrier protein] <=> trans-Hexadec-2-enoyl-[acp]. (3R)-3-Hydroxypalmitoyl-[acyl-carrier protein] <=> trans-Hexadec-2-enoyl-[acp] + H2O (R04544, EC 4.2.1.59). Catalysed by 3-hydroxyacyl-[acyl-carrier-protein] dehydratase: F1728_17045, F1728_17060, F1728_13695, F1728_26960, F1728_12500.
(28) trans-Hexadec-2-enoyl-[acp] <=> Hexadecanoyl-[acp]. Hexadecanoyl-[acp] + NAD+ <=> trans-Hexadec-2-enoyl-[acp] + NADH + H+ (R04969, EC 1.3.1.9). Catalysed by enoyl-[acyl-carrier protein] reductase I: F1728_21415, F1728_01955. Alternatively: Hexadecanoyl-[acp] + NADP+ <=> trans-Hexadec-2-enoyl-[acp] + NADPH + H+ (R04970, EC 1.3.1.10). Catalysed by enoyl-[acyl-carrier protein] reductase I: F1728_21415, F1728_01955.

## Fatty acid biosynthesis, initiation (module M00082, partly present)
(1) Acetyl-CoA <=> Malonyl-CoA. ATP + Acetyl-CoA + HCO3- <=> ADP + Orthophosphate + Malonyl-CoA (R00742, EC 6.4.1.2). Catalysed by acetyl-CoA carboxylase, biotin carboxylase subunit: accC (F1728_12385); acetyl-CoA carboxylase carboxyl transferase subunit alpha: F1728_03530; acetyl-CoA carboxylase biotin carboxyl carrier protein: accB (F1728_12390).
(2) Malonyl-CoA => Malonyl-[acyl-carrier protein]. Malonyl-CoA + Acyl-carrier protein <=> CoA + Malonyl-[acyl-carrier protein] (R01626, EC 2.3.1.39). Catalysed by [acyl-carrier-protein] S-malonyltransferase: fabD (F1728_08585).
(3) From the substrate of step 1: Acetyl-CoA => Acetyl-[acyl-carrier protein]. Reaction R01624. No gene is listed for this step.
(4) Acetyl-[acyl-carrier protein] + Malonyl-[acyl-carrier protein] => Acetoacetyl-[acp]. Reaction R04355 (fabF, F1728_30180, F1728_26940, F1728_08570, F1728_02010), as in step 1 of module M00083.
Alternative to steps 3-4: Acetyl-CoA + Malonyl-[acyl-carrier protein] => Acetoacetyl-[acp]. Acetyl-CoA + Malonyl-[acyl-carrier protein] <=> Acetoacetyl-[acp] + CoA + CO2 (R10707, EC 2.3.1.180). Catalysed by 3-oxoacyl-[acyl-carrier-protein] synthase III: F1728_16300, F1728_03995.

## Further reactions
Hexadecanoic acid => Palmitoyl-CoA. ATP + Hexadecanoic acid + CoA <=> AMP + Palmitoyl-CoA + Diphosphate (R01280, EC 6.2.1.3). Catalysed by long-chain-fatty-acid---CoA ligase: F1728_18600.
Acyl-[acyl-carrier protein] + Malonyl-[acyl-carrier protein] => 3-Oxoacyl-[acyl-carrier protein]. Acyl-[acyl-carrier protein] + Malonyl-[acyl-carrier protein] <=> 3-Oxoacyl-[acyl-carrier protein] + CO2 + Acyl-carrier protein (R02768, EC 2.3.1.179). Catalysed by 3-oxoacyl-[acyl-carrier-protein] synthase II: fabF, F1728_30180, F1728_26940, F1728_08570, F1728_02010.
3-Oxoacyl-[acyl-carrier protein] <=> (3R)-3-Hydroxyacyl-[acyl-carrier protein]. (3R)-3-Hydroxyacyl-[acyl-carrier protein] + NADP+ <=> 3-Oxoacyl-[acyl-carrier protein] + NADPH + H+ (R02767, EC 1.1.1.100). Catalysed by 3-oxoacyl-[acyl-carrier protein] reductase: fabG, F1728_06715, F1728_08060.
(3R)-3-Hydroxyacyl-[acyl-carrier protein] <=> trans-2,3-Dehydroacyl-[acyl-carrier protein]. (3R)-3-Hydroxyacyl-[acyl-carrier protein] <=> trans-2,3-Dehydroacyl-[acyl-carrier protein] + H2O (R10208, EC 4.2.1.59). Catalysed by 3-hydroxyacyl-[acyl-carrier-protein] dehydratase: F1728_17045, F1728_17060, F1728_13695, F1728_26960, F1728_12500.
trans-2,3-Dehydroacyl-[acyl-carrier protein] <=> Acyl-[acyl-carrier protein]. Acyl-[acyl-carrier protein] + NAD+ <=> trans-2,3-Dehydroacyl-[acyl-carrier protein] + NADH + H+ (R01403, EC 1.3.1.9). Catalysed by enoyl-[acyl-carrier protein] reductase I: F1728_21415, F1728_01955.
trans-2,3-Dehydroacyl-[acyl-carrier protein] <=> Acyl-[acyl-carrier protein]. Acyl-[acyl-carrier protein] + NADP+ <=> trans-2,3-Dehydroacyl-[acyl-carrier protein] + NADPH + H+ (R01404, EC 1.3.1.10). Catalysed by enoyl-[acyl-carrier protein] reductase I: F1728_21415, F1728_01955.
Hexadecanoyl-[acp] + Malonyl-[acyl-carrier protein] => 3-Oxostearoyl-[acp]. Hexadecanoyl-[acp] + Malonyl-[acyl-carrier protein] <=> 3-Oxostearoyl-[acp] + Acyl-carrier protein + CO2 (R07762, EC 2.3.1.179). Catalysed by 3-oxoacyl-[acyl-carrier-protein] synthase II: fabF, F1728_30180, F1728_26940, F1728_08570, F1728_02010.
3-Oxostearoyl-[acp] <=> (3R)-3-Hydroxyoctadecanoyl-[acyl-carrier protein]. 3-Oxostearoyl-[acp] + NADPH + H+ <=> (3R)-3-Hydroxyoctadecanoyl-[acyl-carrier protein] + NADP+ (R07763, EC 1.1.1.100). Catalysed by 3-oxoacyl-[acyl-carrier protein] reductase: fabG, F1728_06715, F1728_08060.
(3R)-3-Hydroxyoctadecanoyl-[acyl-carrier protein] <=> (2E)-Octadecenoyl-[acp]. (3R)-3-Hydroxyoctadecanoyl-[acyl-carrier protein] <=> (2E)-Octadecenoyl-[acp] + H2O (R07764, EC 2.3.1.-, 4.2.1.-). Catalysed by 3-hydroxyacyl-[acyl-carrier-protein] dehydratase: F1728_17045, F1728_17060, F1728_13695, F1728_26960, F1728_12500.
(2E)-Octadecenoyl-[acp] <=> Octadecanoyl-[acyl-carrier protein]. (2E)-Octadecenoyl-[acp] + NADH + H+ <=> Octadecanoyl-[acyl-carrier protein] + NAD+ (R07765, EC 1.3.1.9). Catalysed by enoyl-[acyl-carrier protein] reductase I: F1728_21415, F1728_01955.
Long-chain fatty acid => Long-chain acyl-CoA. ATP + Long-chain fatty acid + CoA <=> AMP + Diphosphate + Long-chain acyl-CoA (R00390, EC 6.2.1.3). Catalysed by long-chain-fatty-acid---CoA ligase: F1728_18600.

## Other genes on the map
acpP (F1728_08580): acyl carrier protein [K02078]
F1728_17050: acyl carrier protein [K02078]
F1728_26945: acyl carrier protein [K02078]

## Modules complete in this genome
beta-Oxidation, acyl-CoA synthesis (M00086)
Fatty acid biosynthesis, elongation (M00083)
